Amyotrophic lateral sclerosis - Pipistrellus kuhlii (Kuhl's pipistrelle)
KEGG pathway pkl05014
Organism: Pipistrellus kuhlii (Kuhl's pipistrelle) (Eukaryotes > Animals > Mammals > Chiroptera)
Derived from the reference map by orthology, which does not show that the pathway is active here.
Class: Human Diseases > Neurodegenerative disease

Amyotrophic lateral sclerosis (ALS) is a neurodegenerative disorder characterized by a progressive degeneration of motor neurons in the brain and spinal cord. In 90% of patients, ALS is sporadic, with no clear genetic linkage. On the other hand, the remaining 10% of cases show familial inheritance, with mutations in SOD1, TDP43(TARDBP), FUS, or C9orf72 genes being the most frequent causes. In spite of such difference, familial ALS and sporadic ALS have similarities in their pathological features. Proposed disease mechanisms contributing to motor neuron degeneration in ALS are: impaired proteostasis, aberrant RNA processing, mitochondrial disfunction and oxidative stress, microglia activation, and axonal dysfunction.

Interactions and regulation (reference wiring, genes placed by orthology):
APAF1 activates CASP9.
CASP9 activates CASP3.
TARDBP inhibits NDUFV1 group (NDUFV1, NDUFV2, NDUFV3, NDUFA1, NDUFA2, NDUFA3, COXFA4, COXFA4L2, NDUFA5, NDUFA6, NDUFA7, NDUFA8, NDUFA9, NDUFA10, NDUFAB1, NDUFA11, NDUFA12, NDUFA13, NDUFB1, NDUFB2, NDUFB3, NDUFB4, NDUFB5, NDUFB6, NDUFB7, NDUFB8, NDUFB9, NDUFB10, NDUFB11, NDUFS1, NDUFS2, NDUFS3, NDUFS4, NDUFS5, NDUFS6, NDUFS7, NDUFS8, NDUFC1, NDUFC2, 118729080 [NDUFA1], 118705883 [NDUFA4], 118726913 [NDUFA12], 118706341 [NDUFB1], 118726295 [NDUFB3], 118711291 [NDUFB4], 118714081 [NDUFS5], 118721875 [NDUFC2]).
BCL2L1 has lost its interaction with 118717745 [CYC]/118727795 [CYC].
118717745 [CYC]/118727795 [CYC] activates CASP9.
BAX indirectly activates 118717745 [CYC]/118727795 [CYC].
BAD indirectly activates 118717745 [CYC]/118727795 [CYC].
BCL2 binds SOD1.
SOD1 activates Superoxide/Hydrogen peroxide/Peroxynitrite.
SOD1 inhibits BCL2, TOMM40/TOMM40L/118723044 [TOM40] and VDAC1.
SOD1 indirectly inhibits SDHA group (SDHA, SDHB, SDHC, SDHD, 118717411 [SDHC], 118730436 [SDHD]) and 118728843 [COX5A] group (118728843 [COX5A], 118731633 [COX6A], 118718563 [COX6B], 118720480 [COX6B], 118703449 [COX7C], 118730109 [COX7C], 118704195 [COX8], 118707294 [COX8]).
Superoxide/Hydrogen peroxide/Peroxynitrite inhibits SLC1A2.
BCL2 has lost its interaction with 118717745 [CYC]/118727795 [CYC].
ALS2 binds RAC1.
ALS2 has lost its interaction with RAB5A.
NOS2 activates Nitric oxide.
PINK1 activates PRKN.
The complex of TBK1 + TANK activates SMCR8 by phosphorylation.
The complex of TBK1 + TANK has lost its interaction with OPTN and SQSTM1.
SQSTM1 has lost its interaction with MAP1LC3A/MAP1LC3B/118725824 [MAP1LC].
OPTN has lost its interaction with MAP1LC3A/MAP1LC3B/118725824 [MAP1LC].
MTOR inhibits the complex of ULK1/ULK2 + ATG13 + RB1CC1 + ATG101/118712843 [ATG101] by phosphorylation.
The complex of C9orf72 + WDR41 + SMCR8 activates RAB8A/RAB39B.
RAB1A has lost its interaction with C9orf72.
C9orf72 has lost its interaction with the complex of ULK1/ULK2 + ATG13 + RB1CC1 + ATG101/118712843 [ATG101].
AMBRA1 activates the complex of BECN1/BECN2/118702047 [BECN] + PIK3R4 + NRBF2 + PIK3C3 + ATG14 by phosphorylation.
The complex of BECN1/BECN2/118702047 [BECN] + PIK3R4 + NRBF2 + PIK3C3 + ATG14 activates 1-Phosphatidyl-1D-myo-inositol 3-phosphate.
1-Phosphatidyl-1D-myo-inositol 3-phosphate activates WIPI2/WIPI1.
ATG2B/ATG2A binds WIPI2/WIPI1.
SOD1 inhibits the complex of PSMA6 group (PSMA6, PSMA2, PSMA4, PSMA8, PSMA7, PSMA5, PSMA1, PSMA3, PSMB6, PSMB7, PSMB3, PSMB2, PSMB5, PSMB1, PSMB4, 118709182 [PSMA2], 118705432 [PSMA1], 118717298 [PSMB6]) + PSMC2 group (PSMC2, PSMC1, PSMC4, PSMC6, PSMC3, PSMC5, PSMD2, PSMD1, PSMD3, PSMD9, PSMD12, PSMD11, PSMD6, PSMD7, PSMD13, PSMD4, PSMD14, PSMD8, ADRM1, SEM1, 118729512 [PSMC6]) by phosphorylation.
SOD1 has lost its interaction with PPP3CA group (PPP3CA, PPP3CB, PPP3CC, PPP3R2, PPP3R1).
SOD1 inhibits DERL1.
PPP3CA group has lost its interaction with TARDBP.
TARDBP indirectly inhibits the complex of PSMA6 group + PSMC2 group.
The complex of ULK1/ULK2 + ATG13 + ATG101/118712843 [ATG101] activates the complex of BECN1/BECN2/118702047 [BECN] + PIK3R4 + NRBF2 + PIK3C3 + ATG14 by phosphorylation.
NCBP1 binds RNA.
NXF1 group (NXF1, NXF3, 118720236 [NXF], 118720243 [NXF], 118720245 [NXF], 118720246 [NXF]) binds RNA.
ALYREF binds RNA.
NXT1/NXT2 binds RNA.
SRSF3/SRSF7 binds RNA.
The complex of PRKN + HDAC6 activates TARDBP by ubiquitination.
TARDBP has lost its interaction with RNA.
FUS has lost its interaction with RNA.
ATXN2L/ATXN2 has lost its interaction with RNA.
HNRNPA3 group (HNRNPA3, HNRNPA1, HNRNPA2B1, 118705303 [HNRNPA1_3], 118716455 [HNRNPA1_3], 118719110 [HNRNPA1_3], 118719122 [HNRNPA1_3]) has lost its interaction with RNA.
L-Glutamate activates GRIA1 group (GRIA1, GRIA2, GRIN1, GRIN2A, GRIN2B, GRIN2C, GRIN2D).
SOD1 inhibits HSPA5/118704379 [HSPA5] by phosphorylation.
HSPA5/118704379 [HSPA5] inhibits ATF6, ERN1 and EIF2AK3 by phosphorylation.
ERN1 activates XBP1 and TRAF2.
TRAF2 activates MAP3K5 and 118712750 [CASP12].
ATF6 induces expression of DDIT3.
EIF2AK3 activates EIF2S1.
EIF2S1 activates ATF4.
ATF4 induces expression of DDIT3.
CHCHD10 has lost its interaction with TARDBP.
VAPB inhibits ATF6 by phosphorylation.
TNF activates TNFRSF1A/TNFRSF1B.
TNFRSF1A/TNFRSF1B activates DAXX.
DAXX activates MAP3K5.
MAP3K5 activates MAP2K3 and MAP2K6 by phosphorylation.
MAP2K6 activates MAPK13 group (MAPK13, MAPK14, MAPK12, MAPK11) by phosphorylation.
MAPK13 group phosphorylates NEFL/118715615 [NEFL], NEFM and NEFH.
NEFH inhibits KIF5C group (KIF5C, KIF5B, KIF5A, KLC4, KLC3, KLC2, KLC1).
NEFM inhibits KIF5C group.
NEFL/118715615 [NEFL] inhibits KIF5C group.
MAP2K3 activates MAPK13 group by phosphorylation.
NOS1 activates Nitric oxide.
NRG1/NRG2/NRG3 has lost its interaction with ERBB4.
Copper activates SOD1.
SOD1 activates Hydrogen peroxide.
GPX8 group (GPX8, GPX3, GPX1, GPX2, GPX7) activates H2O.
CAT activates H2O.
SOD1 activates Hydroxyl radical.
Hydroxyl radical inhibits NEFL/118715615 [NEFL], NEFM and NEFH.
SOD1 inhibits NEFL/118715615 [NEFL].
PRPH binds NEFL/118715615 [NEFL], NEFM and NEFH.
SOD1 inhibits the complex of DCTN1 group (DCTN1, DCTN2, DCTN3, DCTN4, DCTN5, DCTN6, ACTR1A, ACTR1B, ACTR10) + DNAH5 group (DNAH5, DNAH17, DNAH8, DNAH7, DNAH10, DNAH11, DNAH12, DNAH1, DNAH6, DNAH9, DNAH2, DNAH14, DNAH3, DNALI1, DNAI1, DNAI2, DNAL1, DNAL4).

Genes:
SDHA (118703013): succinate dehydrogenase [ubiquinone] flavoprotein subunit, mitochondrial isoform X1 [K00234; EC 1.3.5.1]
SDHB (118723185): succinate dehydrogenase [ubiquinone] iron-sulfur subunit, mitochondrial [K00235; EC 1.3.5.1]
SDHC (118716881): succinate dehydrogenase (ubiquinone) cytochrome b560 subunit [K00236]
118717411: succinate dehydrogenase (ubiquinone) cytochrome b560 subunit [K00236]
SDHD (118713049): succinate dehydrogenase (ubiquinone) membrane anchor subunit [K00237]
118730436: succinate dehydrogenase (ubiquinone) membrane anchor subunit [K00237]
118716045: cytochrome b-c1 complex subunit Rieske, mitochondrial [K00411; EC 7.1.1.8]
118710171: ubiquinol-cytochrome c reductase cytochrome c1 subunit [K00413]
118715700: cytochrome b-c1 complex subunit 1, mitochondrial [K00414]
118731569: cytochrome b-c1 complex subunit 2, mitochondrial [K00415]
118722556: ubiquinol-cytochrome c reductase subunit 6 [K00416]
118718132: ubiquinol-cytochrome c reductase subunit 7 [K00417]
118711005: ubiquinol-cytochrome c reductase subunit 8 [K00418]
118725562: ubiquinol-cytochrome c reductase subunit 9 [K00419]
118710900: cytochrome b-c1 complex subunit 10 [K00420]
GPX8 (118703129): probable glutathione peroxidase 8 [K00432; EC 1.11.1.9]
GPX3 (118711545): glutathione peroxidase 3 [K00432; EC 1.11.1.9]
GPX1 (118715672): glutathione peroxidase 1 [K00432; EC 1.11.1.9]
GPX2 (118716668): glutathione peroxidase 2 [K00432; EC 1.11.1.9]
GPX7 (118724222): glutathione peroxidase 7 [K00432; EC 1.11.1.9]
PIK3C3 (118707790): phosphatidylinositol 3-kinase catalytic subunit type 3 isoform X1 [K00914; EC 2.7.1.137]
APAF1 (118729137): apoptotic protease-activating factor 1 isoform X1 [K02084]
ATP5PB (118727503): F-type H+-transporting ATPase subunit b [K02127]
ATP5MC3 (118709959): F-type H+-transporting ATPase subunit c [K02128]
118715290: F-type H+-transporting ATPase subunit c [K02128]
118717269: F-type H+-transporting ATPase subunit c [K02128]
118722829: F-type H+-transporting ATPase subunit c [K02128]
ATP5MC1 (118726537): F-type H+-transporting ATPase subunit c [K02128]
ATP5MC2 (118728618): F-type H+-transporting ATPase subunit c [K02128]
118723918: ATP synthase-coupling factor 6, mitochondrial-like [K02131]
ATP5F1A (118707586): F-type H+-transporting ATPase subunit alpha [K02132]
ATP5F1B (118729831): ATP synthase subunit beta, mitochondrial [K02133; EC 7.1.2.2]
ATP5F1D (118711792): F-type H+-transporting ATPase subunit delta [K02134]
118703699: F-type H+-transporting ATPase subunit epsilon [K02135]
ATP5F1E (118708741): F-type H+-transporting ATPase subunit epsilon [K02135]
ATP5F1C (118732277): F-type H+-transporting ATPase subunit gamma [K02136]
ATP5PO (118716062): F-type H+-transporting ATPase subunit O [K02137]
ATP5PD (118704446): F-type H+-transporting ATPase subunit d [K02138]
BAD (118707283): bcl2-associated agonist of cell death [K02158]
BAX (118712174): apoptosis regulator BAX isoform X1 [K02159]
BCL2 (118707440): apoptosis regulator Bcl-2 isoform X1 [K02161]
CASP3 (118729116): caspase-3 isoform X1 [K02187; EC 3.4.22.56]
118728843: cytochrome c oxidase subunit 5A, mitochondrial [K02264]
118731633: cytochrome c oxidase subunit 6A2, mitochondrial isoform X1 [K02266]
118718563: LOW QUALITY PROTEIN: cytochrome c oxidase subunit 6B1-like [K02267]
118720480: cytochrome c oxidase subunit 6B1 [K02267]
118703449: cytochrome c oxidase subunit 7C, mitochondrial [K02272]
118730109: cytochrome c oxidase subunit 7C, mitochondrial [K02272]
118704195: cytochrome c oxidase subunit 8C, mitochondrial [K02273]
118707294: cytochrome c oxidase subunit 8A, mitochondrial [K02273]
DAXX (118705648): death-associated protein 6 [K02308]
118705432: LOW QUALITY PROTEIN: proteasome subunit alpha type-1-like [K02725; EC 3.4.25.1]
PSMA1 (118712659): proteasome subunit alpha type-1 isoform X1 [K02725; EC 3.4.25.1]
118709182: proteasome subunit alpha type-2-like [K02726; EC 3.4.25.1]
PSMA2 (118714464): proteasome subunit alpha type-2 [K02726; EC 3.4.25.1]
PSMA3 (118717388): proteasome subunit alpha type-3 isoform X1 [K02727; EC 3.4.25.1]
PSMA4 (118706352): proteasome subunit alpha type-4 [K02728; EC 3.4.25.1]
PSMA5 (118727429): proteasome subunit alpha type-5 isoform X1 [K02729; EC 3.4.25.1]
PSMA6 (118726752): proteasome subunit alpha type-6 isoform X1 [K02730; EC 3.4.25.1]
PSMA8 (118707924): proteasome subunit alpha-type 8 isoform X1 [K02731; EC 3.4.25.1]
PSMA7 (118708639): proteasome subunit alpha type-7 isoform X1 [K02731; EC 3.4.25.1]
PSMB1 (118712089): proteasome subunit beta type-1 [K02732; EC 3.4.25.1]
PSMB2 (118724077): proteasome subunit beta type-2 isoform X1 [K02734; EC 3.4.25.1]
PSMB3 (118702183): proteasome subunit beta type-3 [K02735; EC 3.4.25.1]
PSMB4 (118727288): proteasome subunit beta type-4 [K02736; EC 3.4.25.1]
PSMB5 (118725292): proteasome subunit beta type-5 [K02737; EC 3.4.25.1]
118717298: LOW QUALITY PROTEIN: proteasome subunit beta type-6-like [K02738; EC 3.4.25.1]
PSMB6 (118727012): proteasome subunit beta type-6 [K02738; EC 3.4.25.1]
PSMB7 (118704363): proteasome subunit beta type-7 isoform X1 [K02739; EC 3.4.25.1]
PSMD2 (118722595): 26S proteasome non-ATPase regulatory subunit 2 isoform X1 [K03028]
PSMD4 (118727284): 26S proteasome non-ATPase regulatory subunit 4 isoform X1 [K03029]
PSMD14 (118709078): 26S proteasome non-ATPase regulatory subunit 14 [K03030]
PSMD8 (118702405): 26S proteasome non-ATPase regulatory subunit 8 [K03031]
PSMD1 (118709389): 26S proteasome non-ATPase regulatory subunit 1 isoform X1 [K03032]
PSMD3 (118702162): 26S proteasome non-ATPase regulatory subunit 3 [K03033]
PSMD12 (118726511): 26S proteasome non-ATPase regulatory subunit 12 [K03035]
PSMD11 (118728059): 26S proteasome non-ATPase regulatory subunit 11 isoform X1 [K03036]
PSMD6 (118715048): 26S proteasome non-ATPase regulatory subunit 6 [K03037]
PSMD7 (118720905): 26S proteasome non-ATPase regulatory subunit 7 isoform X1 [K03038]
PSMD13 (118713656): 26S proteasome non-ATPase regulatory subunit 13 [K03039]
PSMC2 (118714388): 26S proteasome regulatory subunit 7 [K03061]
PSMC1 (118714173): 26S proteasome regulatory subunit 4 [K03062]
PSMC4 (118702221): 26S proteasome regulatory subunit 6B [K03063]
PSMC6 (118718118): 26S proteasome regulatory subunit 10B isoform X1 [K03064]
118729512: LOW QUALITY PROTEIN: 26S proteasome regulatory subunit 10B-like [K03064]
PSMC3 (118713066): 26S proteasome regulatory subunit 6A [K03065]
PSMC5 (118726623): 26S proteasome regulatory subunit 8 isoform X1 [K03066]
TNF (118716986): tumor necrosis factor [K03156]
TNFRSF1A (118728672): tumor necrosis factor receptor superfamily member 1A [K03158]
TRAF2 (118707045): TNF receptor-associated factor 2 [K03173; EC 2.3.2.27]
EIF2S1 (118716512): eukaryotic translation initiation factor 2 subunit 1 [K03237]
CAT (118712701): catalase [K03781; EC 1.11.1.6]
NDUFS1 (118709083): NADH-ubiquinone oxidoreductase 75 kDa subunit, mitochondrial [K03934; EC 7.1.1.2]
NDUFS2 (118716885): NADH dehydrogenase [ubiquinone] iron-sulfur protein 2, mitochondrial [K03935; EC 7.1.1.2]
NDUFS3 (118712434): NADH dehydrogenase [ubiquinone] iron-sulfur protein 3, mitochondrial [K03936; EC 7.1.1.2]
NDUFS4 (118703486): NADH dehydrogenase (ubiquinone) Fe-S protein 4 [K03937]
118714081: NADH dehydrogenase (ubiquinone) Fe-S protein 5 [K03938]
NDUFS5 (118723961): NADH dehydrogenase (ubiquinone) Fe-S protein 5 [K03938]
NDUFS6 (118703221): NADH dehydrogenase (ubiquinone) Fe-S protein 6 [K03939]
NDUFS7 (118711788): NADH dehydrogenase [ubiquinone] iron-sulfur protein 7, mitochondrial [K03940; EC 7.1.1.2]
NDUFS8 (118706857): NADH dehydrogenase [ubiquinone] iron-sulfur protein 8, mitochondrial [K03941; EC 7.1.1.2]
NDUFV1 (118706949): NADH dehydrogenase [ubiquinone] flavoprotein 1, mitochondrial [K03942; EC 7.1.1.2]
NDUFV2 (118707768): NADH dehydrogenase [ubiquinone] flavoprotein 2, mitochondrial [K03943; EC 7.1.1.2]
NDUFV3 (118723898): NADH dehydrogenase (ubiquinone) flavoprotein 3 [K03944]
NDUFA1 (118722188): NADH dehydrogenase (ubiquinone) 1 alpha subcomplex subunit 1 [K03945]
118729080: NADH dehydrogenase (ubiquinone) 1 alpha subcomplex subunit 1 [K03945]
NDUFA2 (118711540): NADH dehydrogenase (ubiquinone) 1 alpha subcomplex subunit 2 [K03946]
NDUFA3 (118721881): NADH dehydrogenase (ubiquinone) 1 alpha subcomplex subunit 3 [K03947]
118705883: NADH dehydrogenase (ubiquinone) 1 alpha subcomplex subunit 4 [K03948]
COXFA4 (118714248): NADH dehydrogenase (ubiquinone) 1 alpha subcomplex subunit 4 [K03948]
COXFA4L2 (118728916): NADH dehydrogenase (ubiquinone) 1 alpha subcomplex subunit 4 [K03948]
NDUFA5 (118712232): NADH dehydrogenase (ubiquinone) 1 alpha subcomplex subunit 5 [K03949]
NDUFA6 (118712080): NADH dehydrogenase (ubiquinone) 1 alpha subcomplex subunit 6 [K03950]
NDUFA7 (118725921): NADH dehydrogenase (ubiquinone) 1 alpha subcomplex subunit 7 [K03951]
NDUFA8 (118716126): NADH dehydrogenase (ubiquinone) 1 alpha subcomplex subunit 8 [K03952]
NDUFA9 (118728826): NADH dehydrogenase (ubiquinone) 1 alpha subcomplex subunit 9 [K03953]
NDUFA10 (118709207): NADH dehydrogenase (ubiquinone) 1 alpha subcomplex subunit 10 [K03954]
NDUFAB1 (118731596): NADH dehydrogenase (ubiquinone) 1 alpha/beta subcomplex 1, acyl-carrier protein [K03955]
NDUFA11 (118731422): NADH dehydrogenase (ubiquinone) 1 alpha subcomplex subunit 11 [K03956]
NDUFB1 (118704211): NADH dehydrogenase (ubiquinone) 1 beta subcomplex subunit 1 [K03957]
118706341: NADH dehydrogenase (ubiquinone) 1 beta subcomplex subunit 1 [K03957]
NDUFB2 (118713927): NADH dehydrogenase (ubiquinone) 1 beta subcomplex subunit 2 [K03958]
NDUFB3 (118709138): NADH dehydrogenase (ubiquinone) 1 beta subcomplex subunit 3 [K03959]
118726295: NADH dehydrogenase (ubiquinone) 1 beta subcomplex subunit 3 [K03959]
118711291: NADH dehydrogenase (ubiquinone) 1 beta subcomplex subunit 4 [K03960]
NDUFB4 (118724701): NADH dehydrogenase (ubiquinone) 1 beta subcomplex subunit 4 [K03960]
NDUFB5 (118722917): NADH dehydrogenase (ubiquinone) 1 beta subcomplex subunit 5 [K03961]
NDUFB6 (118716424): NADH dehydrogenase (ubiquinone) 1 beta subcomplex subunit 6 [K03962]
NDUFB7 (118706497): NADH dehydrogenase (ubiquinone) 1 beta subcomplex subunit 7 [K03963]
NDUFB8 (118719413): NADH dehydrogenase (ubiquinone) 1 beta subcomplex subunit 8 [K03964]
NDUFB9 (118718409): NADH dehydrogenase (ubiquinone) 1 beta subcomplex subunit 9 [K03965]
NDUFB10 (118703022): NADH dehydrogenase (ubiquinone) 1 beta subcomplex subunit 10 [K03966]
NDUFC1 (118711616): NADH dehydrogenase (ubiquinone) 1 subunit C1 [K03967]
NDUFC2 (118712788): NADH dehydrogenase (ubiquinone) 1 subunit C2 [K03968]
118721875: NADH dehydrogenase (ubiquinone) 1 subunit C2 [K03968]
PPP3CA (118703492): serine/threonine-protein phosphatase 2B catalytic subunit alpha isoform isoform X1 [K04348; EC 3.1.3.16]
PPP3CB (118718862): serine/threonine-protein phosphatase 2B catalytic subunit beta isoform isoform X1 [K04348; EC 3.1.3.16]
PPP3CC (118726178): serine/threonine-protein phosphatase 2B catalytic subunit gamma isoform isoform X1 [K04348; EC 3.1.3.16]
ATF4 (118728295): cyclic AMP-dependent transcription factor ATF-4 [K04374]
RAC1 (118710908): ras-related C3 botulinum toxin substrate 1 isoform X1 [K04392]
CASP9 (118724633): caspase-9 [K04399; EC 3.4.22.62]
MAP3K5 (118705482): mitogen-activated protein kinase kinase kinase 5 isoform X1 [K04426; EC 2.7.11.25]
MAP2K3 (118721075): dual specificity mitogen-activated protein kinase kinase 3 [K04432; EC 2.7.12.2]
MAP2K6 (118702109): dual specificity mitogen-activated protein kinase kinase 6 isoform X1 [K04433; EC 2.7.12.2]
MAPK13 (118705126): mitogen-activated protein kinase 13 [K04441; EC 2.7.11.24]
MAPK14 (118705127): mitogen-activated protein kinase 14 isoform X1 [K04441; EC 2.7.11.24]
MAPK12 (118714740): mitogen-activated protein kinase 12 [K04441; EC 2.7.11.24]
MAPK11 (118714741): mitogen-activated protein kinase 11 isoform X1 [K04441; EC 2.7.11.24]
TP53 (118726809): cellular tumor antigen p53 [K04451]
DDIT3 (118730280): DNA damage-inducible transcript 3 protein [K04452]
UBQLN2 (118706444): ubiquilin [K04523]
UBQLN3 (118713477): ubiquilin [K04523]
UBQLN1 (118716448): ubiquilin [K04523]
118721365: ubiquilin [K04523]
PRKN (118708853): E3 ubiquitin-protein ligase parkin [K04556; EC 2.3.2.31]
SOD1 (118714133): superoxide dismutase [Cu-Zn] [K04565; EC 1.15.1.1]
CCS (118706988): copper chaperone for superoxide dismutase [K04569]
BCL2L1 (118707390): bcl-2-like protein 1 isoform X1 [K04570]
118715615: LOW QUALITY PROTEIN: neurofilament light polypeptide-like [K04572]
NEFL (118726033): neurofilament light polypeptide [K04572]
NEFM (118726031): neurofilament medium polypeptide [K04573]
NEFH (118725550): neurofilament heavy polypeptide isoform X1 [K04574]
ALS2 (118709461): amyotrophic lateral sclerosis 2 protein [K04575]
DCTN1 (118717554): dynactin subunit 1 isoform X1 [K04648]
BID (118728790): BH3-interacting domain death agonist isoform X1 [K04726]
118712750: caspase-12-like isoform X1 [K04741; EC 3.4.22.-]
ITPR3 (118705642): inositol 1,4,5-trisphosphate receptor type 3 isoform X1 [K04960]
ERBB4 (118709193): receptor tyrosine-protein kinase erbB-4 [K05085; EC 2.7.10.1]
TNFRSF1B (118731983): tumor necrosis factor receptor superfamily member 1B [K05141]
GRIA1 (118710869): glutamate receptor 1 [K05197]
GRIA2 (118711189): glutamate receptor 2 [K05198]
GRIN1 (118707009): glutamate receptor ionotropic, NMDA 1 [K05208]
GRIN2A (118703437): glutamate receptor ionotropic, NMDA 2A [K05209]
GRIN2B (118729903): glutamate receptor ionotropic, NMDA 2B [K05210]
GRIN2C (118704601): glutamate receptor ionotropic, NMDA 2C [K05211]
GRIN2D (118715972): glutamate receptor ionotropic, NMDA 2D [K05212]
TBK1 (118730716): serine/threonine-protein kinase TBK1 isoform X1 [K05410; EC 2.7.11.10]
NRG1 (118730347): neuregulin 1 [K05455]
NRG2 (118711639): neuregulin 2 [K05456]
NRG3 (118719064): neuregulin 3 [K05457]
SLC1A2 (118713638): solute carrier family 1 (glial high affinity glutamate transporter), member 2 [K05613]
PINK1 (118722390): serine\/threonine-protein kinase PINK1, mitochondrial isoform X1 [K05688; EC 2.7.11.1]
ACTG1 (118704529): actin, cytoplasmic 2 [K05692]
ACTB (118710780): actin, cytoplasmic 1 [K05692]
PFN3 (118710689): profilin-3 [K05759]
PFN4 (118717801): profilin-4 [K05759]
PFN2 (118722310): profilin-2 isoform X1 [K05759]
PFN1 (118727016): profilin-1 [K05759]
VDAC1 (118710789): voltage-dependent anion-selective channel protein 1 [K05862]
PPP3R2 (118716246): calcineurin subunit B type 2 [K06268]
PPP3R1 (118717456): calcineurin subunit B type 1 isoform X1 [K06268]
ADRM1 (118708638): proteasomal ubiquitin receptor ADRM1 isoform X1 [K06691]
PSMD9 (118725306): 26S proteasome regulatory subunit N4 [K06693]
MTOR (118732041): serine/threonine-protein kinase mTOR isoform X1 [K07203; EC 2.7.11.1]
118702746: tubulin alpha-1C chain-like [K07374]
118709593: tubulin alpha-1D chain-like [K07374]
118714290: tubulin alpha-1C chain-like [K07374]
118725584: LOW QUALITY PROTEIN: tubulin alpha-3 chain-like [K07374]
118725585: tubulin alpha-3 chain-like [K07374]
TUBA1B (118728759): tubulin alpha-1B chain [K07374]
TUBA1A (118728760): tubulin alpha-1A chain [K07374]
118728863: tubulin alpha-1C chain [K07374]
TUBA8 (118729376): tubulin alpha-4 chain isoform X1 [K07374]
TUBAL3 (118731844): tubulin alpha chain-like 3 [K07374]
TUBB4B (118707037): LOW QUALITY PROTEIN: tubulin beta-4B chain [K07375]
TUBB6 (118707326): tubulin beta-6 chain isoform X1 [K07375]
TUBB1 (118708731): tubulin beta-1 chain [K07375]
TUBB3 (118710118): tubulin beta-3 chain [K07375]
TUBB (118714072): tubulin beta chain [K07375]
118723429: tubulin beta-2B chain [K07375]
118724463: tubulin beta-2B chain isoform X1 [K07375]
TUBB4A (118731426): tubulin beta-4A chain isoform X1 [K07375]
PRPH (118728861): peripherin isoform X1 [K07607]
RAB1A (118717437): Ras-related protein Rab-1A [K07874]
RAB5A (118715392): ras-related protein Rab-5A isoform X1 [K07887]
RAB8A (118706577): Ras-related protein Rab-8A [K07901]
RAB39B (118706476): Ras-related protein Rab-39B [K07925]
ULK2 (118726769): serine\/threonine-protein kinase ULK2 isoform X1 [K08269; EC 2.7.11.1]
ATG13 (118712793): autophagy-related protein 13 isoform X1 [K08331]
PIK3R4 (118715355): phosphoinositide 3-kinase regulatory subunit 4 isoform X1 [K08333; EC 2.7.11.1]
118702047: LOW QUALITY PROTEIN: beclin-2-like [K08334]
BECN1 (118726431): beclin-1 isoform X1 [K08334]
BECN2 (118727599): beclin-2 [K08334]
118717745: cytochrome c-like [K08738]
118727795: cytochrome c [K08738]
ERN1 (118726373): serine\/threonine-protein kinase\/endoribonuclease IRE1 isoform X1 [K08852; EC 2.7.11.1, 3.1.26.-]
EIF2AK3 (118722681): eukaryotic translation initiation factor 2-alpha kinase 3 isoform X1 [K08860; EC 2.7.11.1]
XBP1 (118725347): LOW QUALITY PROTEIN: X-box-binding protein 1 [K09027]
ATF6 (118712025): cyclic AMP-dependent transcription factor ATF-6 alpha isoform X1 [K09054]
TPR (118721734): nucleoprotein TPR isoform X1 [K09291]
HSPA5 (118704378): endoplasmic reticulum chaperone BiP [K09490; EC 5.6.1.10]
118704379: LOW QUALITY PROTEIN: endoplasmic reticulum chaperone BiP-like [K09490; EC 5.6.1.10]
KIF5C (118709288): kinesin heavy chain [K10396; EC 5.6.1.3]
KIF5B (118727799): kinesin-1 heavy chain [K10396; EC 5.6.1.3]
KIF5A (118730259): kinesin heavy chain [K10396; EC 5.6.1.3]
KLC4 (118705242): kinesin light chain 4 [K10407]
KLC3 (118706825): kinesin light chain 3 isoform X1 [K10407]
KLC2 (118706876): kinesin light chain 2 isoform X1 [K10407]
KLC1 (118715874): kinesin light chain 1 isoform X1 [K10407]
DNAH5 (118703538): dynein heavy chain 5, axonemal isoform X1 [K10408]
DNAH17 (118704581): dynein heavy chain 17, axonemal [K10408]
DNAH8 (118705872): dynein heavy chain 8, axonemal [K10408]
DNAH7 (118709815): dynein heavy chain 7, axonemal [K10408]
DNAH10 (118710450): dynein heavy chain 10, axonemal [K10408]
DNAH11 (118714571): dynein heavy chain 11, axonemal [K10408]
DNAH12 (118715093): dynein heavy chain 12, axonemal [K10408]
DNAH1 (118715161): dynein heavy chain 1, axonemal [K10408]
DNAH6 (118717599): dynein heavy chain 6, axonemal [K10408]
DNAH9 (118726780): dynein heavy chain 9, axonemal [K10408]
DNAH2 (118726845): dynein heavy chain 2, axonemal isoform X1 [K10408]
DNAH14 (118727592): dynein heavy chain 14, axonemal [K10408]
DNAH3 (118731486): LOW QUALITY PROTEIN: dynein heavy chain 3, axonemal [K10408]
DNAI1 (118716390): dynein intermediate chain 1, axonemal [K10409]
DNALI1 (118724280): axonemal dynein light intermediate polypeptide 1 isoform X1 [K10410]
DNAL1 (118715530): dynein light chain 1, axonemal [K10411]
DNAL4 (118729862): dynein light chain 4, axonemal [K10412]
DCTN2 (118730270): dynactin subunit 2 isoform X1 [K10424]
DCTN3 (118716387): dynactin subunit 3 [K10425]
DCTN4 (118711505): dynactin subunit 4 isoform X1 [K10426]
DCTN5 (118731595): dynactin subunit 5 [K10427]
DCTN6 (118730362): dynactin subunit 6 isoform X1 [K10428]
MAP1LC3A (118708409): microtubule-associated proteins 1A/1B light chain 3A [K10435]
MAP1LC3B (118720588): microtubule-associated proteins 1A/1B light chain 3B [K10435]
118725824: microtubule-associated proteins 1A/1B light chain 3B [K10435]
VAPB (118708744): vesicle-associated membrane protein-associated protein B [K10707]
SEM1 (118714268): 26S proteasome complex subunit SEM1 [K10881]
DNAI2 (118732259): dynein intermediate chain 2, axonemal [K11143]
NDUFB11 (118731792): NADH dehydrogenase (ubiquinone) 1 beta subcomplex subunit 11 [K11351]
118726913: NADH dehydrogenase (ubiquinone) 1 alpha subcomplex subunit 12 [K11352]
NDUFA12 (118730661): NADH dehydrogenase (ubiquinone) 1 alpha subcomplex subunit 12 [K11352]
NDUFA13 (118726099): NADH dehydrogenase (ubiquinone) 1 alpha subcomplex subunit 13 [K11353]
HDAC6 (118731748): histone deacetylase 6 isoform X1 [K11407; EC 3.5.1.98]
TOMM40 (118713908): mitochondrial import receptor subunit TOM40 homolog isoform X1 [K11518]
TOMM40L (118716886): mitochondrial import receptor subunit TOM40B isoform X1 [K11518]
118723044: LOW QUALITY PROTEIN: mitochondrial import receptor subunit TOM40 homolog [K11518]
DERL1 (118718255): Derlin-1 [K11519]
RANBP2 (118724566): E3 SUMO-protein ligase RanBP2 isoform X1 [K12172; EC 2.3.2.-]
CHMP2B (118722874): charged multivesicular body protein 2B [K12192]
TANK (118709179): TRAF family member-associated NF-kappa-B activator [K12650]
118705303: heterogeneous nuclear ribonucleoprotein A1-like [K12741]
HNRNPA3 (118709721): heterogeneous nuclear ribonucleoprotein A3 [K12741]
118716455: LOW QUALITY PROTEIN: heterogeneous nuclear ribonucleoprotein A3-like [K12741]
118719110: LOW QUALITY PROTEIN: heterogeneous nuclear ribonucleoprotein A1-like [K12741]
118719122: heterogeneous nuclear ribonucleoprotein A1-like isoform X1 [K12741]
HNRNPA1 (118730867): heterogeneous nuclear ribonucleoprotein A1 isoform X1 [K12741]
ALYREF (118704575): THO complex subunit 4 [K12881]
NCBP1 (118716281): nuclear cap-binding protein subunit 1 isoform X1 [K12882]
SRSF3 (118705222): serine/arginine-rich splicing factor 3 [K12892]
SRSF7 (118717259): serine/arginine-rich splicing factor 7 [K12896]
FUS (118704936): RNA-binding protein FUS isoform X1 [K13098]
HNRNPA2B1 (118727851): heterogeneous nuclear ribonucleoproteins A2/B1 isoform X1 [K13158]
MATR3 (118711638): matrin 3 [K13213]
NOS1 (118725282): nitric oxide synthase, brain isoform X1 [K13240; EC 1.14.13.39]
NOS2 (118702516): nitric oxide synthase, inducible [K13241; EC 1.14.13.39]
VCP (118716366): transitional endoplasmic reticulum ATPase isoform X1 [K13525]
SEC13 (118715203): protein SEC13 homolog isoform X1 [K14004]
NXF1 (118707227): nuclear RNA export factor 1 isoform X1 [K14284]
118720236: nuclear RNA export factor 2-like [K14284]
NXF3 (118720237): nuclear RNA export factor 3 [K14284]
118720243: nuclear RNA export factor 2-like [K14284]
118720245: LOW QUALITY PROTEIN: nuclear RNA export factor 2-like [K14284]
118720246: nuclear RNA export factor 2-like [K14284]
NXT1 (118707471): NTF2-related export protein 1 [K14285]
NXT2 (118728189): NTF2-related export protein 2 isoform X1 [K14285]
NUP50 (118708783): nuclear pore complex protein Nup50 isoform X1 [K14295]
NUP153 (118722571): nuclear pore complex protein Nup153 isoform X1 [K14296]
NUP98 (118713430): nuclear pore complex protein Nup98-Nup96 isoform X1 [K14297]
RAE1 (118707785): mRNA export factor isoform X1 [K14298]
SEH1L (118708225): nucleoporin SEH1 isoform X1 [K14299]
NUP133 (118710301): nuclear pore complex protein Nup133 [K14300]
NUP107 (118729239): nuclear pore complex protein Nup107 isoform X1 [K14301]
NUP37 (118729797): nucleoporin Nup37 isoform X1 [K14302]
NUP160 (118712875): nuclear pore complex protein Nup160 isoform X1 [K14303]
NUP85 (118704429): nuclear pore complex protein Nup85 [K14304]
NUP43 (118705781): nucleoporin Nup43 isoform X1 [K14305]
NUP62 (118712197): nuclear pore glycoprotein p62 [K14306]
NUP58 (118730683): nucleoporin p58/p45 isoform X1 [K14307]
NUP54 (118704990): nucleoporin p54 isoform X1 [K14308]
NUP93 (118720459): nuclear pore complex protein Nup93 isoform X1 [K14309]
NUP205 (118713383): nuclear pore complex protein Nup205 [K14310]
NUP188 (118706688): nucleoporin NUP188 homolog isoform X1 [K14311]
NUP155 (118703478): nuclear pore complex protein Nup155 isoform X1 [K14312]
NUP35 (118709429): nucleoporin NUP35 isoform X1 [K14313]
NUP210L (118721710): nuclear pore membrane glycoprotein 210-like [K14314]
NUP210 (118723342): nuclear pore membrane glycoprotein 210 isoform X1 [K14314]
NDC1 (118724625): nucleoporin NDC1 isoform X1 [K14315]
POM121C (118702722): nuclear envelope pore membrane protein POM 121C isoform X1 [K14316]
POM121L2 (118727338): POM121-like protein 2 [K14316]
NUP214 (118708861): nuclear pore complex protein Nup214 [K14317]
NUP88 (118726819): nuclear pore complex protein Nup88 isoform X1 [K14318]
SQSTM1 (118725939): sequestosome-1 isoform X1 [K14381]
ACTR1A (118718917): alpha-centractin isoform X1 [K16575]
ACTR1B (118727929): beta-centractin isoform X1 [K16575]
ACTR10 (118717384): actin-related protein 10 [K16576]
118724301: angiogenin [K16631; EC 3.1.27.-]
ANXA7 (118718868): annexin A7/11 [K17095]
ANXA11 (118719085): annexin A7/11 [K17095]
RB1CC1 (118718388): RB1-inducible coiled-coil protein 1 isoform X1 [K17589]
ATG14 (118717676): beclin 1-associated autophagy-related key regulator isoform X1 [K17889]
ATG2B (118714090): autophagy-related protein 2 homolog B isoform X1 [K17906]
ATG2A (118714958): autophagy-related protein 2 homolog A isoform X1 [K17906]
WIPI2 (118710778): WD repeat domain phosphoinositide-interacting protein 2 isoform X1 [K17908]
WIPI1 (118726518): WD repeat domain phosphoinositide-interacting protein 1 isoform X1 [K17908]
AMBRA1 (118713108): activating molecule in BECN1-regulated autophagy protein 1 isoform X1 [K17985]
GLE1 (118706684): nucleoporin GLE1 isoform X1 [K18723]
SPG11 (118722154): spatacsin [K19026]
118712843: autophagy-related protein 101 [K19730]
ATG101 (118729910): autophagy-related protein 101 [K19730]
OPTN (118727152): optineurin [K19946]
SIGMAR1 (118716386): sigma non-opioid intracellular receptor [K20719]
MCU (118718872): calcium uniporter protein, mitochondrial isoform X1 [K20858]
NRBF2 (118719205): nuclear receptor-binding factor 2 [K21246]
ULK1 (118716850): serine\/threonine-protein kinase ULK1 isoform X1 [K21357; EC 2.7.11.1]
CHCHD10 (118725428): coiled-coil-helix-coiled-coil-helix domain-containing protein 10, mitochondrial [K22759]
FIG4 (118705610): phosphatidylinositol 3,5-bisphosphate 5-phosphatase [K22913; EC 3.1.3.-]
TARDBP (118732051): TAR DNA-binding protein 43 [K23600]
C9orf72 (118716650): guanine nucleotide exchange protein C9orf72 [K23609]
WDR41 (118703001): WD repeat-containing protein 41 [K23610]
SMCR8 (118726738): guanine nucleotide exchange protein SMCR8 [K23611]
ATXN2L (118704859): ataxin-2-like protein isoform X1 [K23625]
ATXN2 (118725448): ataxin-2 isoform X1 [K23625]
